One subsystem of AGORA2 Collinsella aerofaciens ERR2230112, a genome-scale metabolic model of Collinsella aerofaciens ERR2230112, version 2.01: 3 reactions and 5 genes.

1. Glyoxylate Oxidase
   glyoxylate + H2O + NAD+ → 2 H+ + NADH + oxalate(2-)  (cytosol)
   Genes: ERR2230112.contigs.RAST.CDS.686 or ERR2230112.contigs.RAST.CDS.669

2. lacaldehyde reductase (S-propane-1,2-diol forming), EC 1.1.1.77
   H+ + (S)-lactaldehyde + NADH ⇌ (S)-propane-1,2-diol + NAD+  (cytosol)
   Genes: ERR2230112.contigs.RAST.CDS.742

3. Phosphoglycolate Phosphatase, EC 3.1.3.18
   2-phosphonatoglycolate(3-) + H2O → glycolate + phosphate  (cytosol)
   Genes: ERR2230112.contigs.RAST.CDS.1434 or ERR2230112.contigs.RAST.CDS.152

Genes: ERR2230112.contigs.RAST.CDS.686, ERR2230112.contigs.RAST.CDS.669, ERR2230112.contigs.RAST.CDS.742, ERR2230112.contigs.RAST.CDS.1434, ERR2230112.contigs.RAST.CDS.152

Subsystem: Glyoxylate and dicarboxylate metabolism